# Nucleotide excision repair - Pelagovum pacificum
KEGG pathway ppaf03420
Organism: Pelagovum pacificum (Prokaryotes > Bacteria > Alphaproteobacteria > Pelagovum)
Genes are placed on KEGG's reference pathway by orthology. The organism may not use every step.
Class: Genetic Information Processing > Replication and repair

Nucleotide excision repair (NER) is a mechanism to recognize and repair bulky DNA damage caused by compounds, environmental carcinogens, and exposure to UV-light. In humans hereditary defects in the NER pathway are linked to at least three diseases: xeroderma pigmentosum (XP), Cockayne syndrome (CS), and trichothiodystrophy (TTD). The repair of damaged DNA involves at least 30 polypeptides within two different sub-pathways of NER known as transcription-coupled repair (TCR-NER) and global genome repair (GGR-NER). TCR refers to the expedited repair of lesions located in the actively transcribed strand of genes by RNA polymerase II (RNAP II). In GGR-NER the first step of damage recognition involves XPC-hHR23B complex together with XPE complex (in prokaryotes, uvrAB complex). The following steps of GGR-NER and TCR-NER are similar.

Genes
  mfd (I8N54_09820): transcription-repair coupling factor [K03723; EC 5.6.2.4]
  uvrA (I8N54_07945): excinuclease ABC subunit UvrA [K03701]
  uvrB (I8N54_15655): excinuclease ABC subunit UvrB [K03702]
  uvrC (I8N54_17510): excinuclease ABC subunit UvrC [K03703]
  I8N54_05545: UvrD-helicase domain-containing protein [K03657; EC 5.6.2.4]
  polA (I8N54_02495): DNA polymerase I [K02335; EC 2.7.7.7]
  ligA (I8N54_08765): NAD-dependent DNA ligase LigA [K01972; EC 6.5.1.2]
